Threonine and Lysine Metabolism in Desulfuromusa kysingii DSM 7343
Subsystem of EMBL GEMs Desulfuromusa kysingii DSM 7343, a genome-scale metabolic model of Desulfuromusa kysingii DSM 7343. It holds 13 reactions and 13 genes.
The model file names no subsystems; reactions are grouped by the subsystem or pathway that their identifiers have in BiGG, VMH, KEGG or MetaCyc, so a group may be only a fragment of its pathway.

1. Aspartate kinase (ASPK), EC 2.7.2.4
   L-Aspartate + ATP ⇌ 4-Phospho-L-aspartate + ADP  (cytosol)
   Genes: WP_092344162.1

2. Aspartate-semialdehyde dehydrogenase (ASAD), EC 1.2.1.11
   L-Aspartate 4-semialdehyde + NADP+ + Phosphate ⇌ 4-Phospho-L-aspartate + H+ + NADPH  (cytosol)
   Genes: WP_092344170.1 or WP_092344173.1

3. L-allo-threonine dehydrogenase (ATHRDHr), EC 1.1.1.381
   L-Allo-threonine + NADP+ ⇌ L-2-Amino-3-oxobutanoate + H+ + NADPH  (cytosol)
   Genes: WP_092347671.1

4. Homoserine dehydrogenase (NADPH) (HSDy), EC 1.1.1.3
   L-Homoserine + NADP+ ⇌ L-Aspartate 4-semialdehyde + H+ + NADPH  (cytosol)
   Genes: WP_092349926.1

5. Dihydrodipicolinate synthase (DHDPS)
   L-Aspartate 4-semialdehyde + Pyruvate → 2,3-Dihydrodipicolinate + H+ + 2 H2O  (cytosol)
   Genes: WP_092344187.1

6. Dihydrodipicolinate reductase (NADPH) (DHDPRy), EC 1.3.1.26
   2,3-Dihydrodipicolinate + H+ + NADPH → NADP+ + 2,3,4,5-Tetrahydrodipicolinate  (cytosol)
   Genes: WP_092344186.1

7. Tetrahydrodipicolinate succinylase (THDPS), EC 2.3.1.117
   H2O + Succinyl-CoA + 2,3,4,5-Tetrahydrodipicolinate → CoA + N-Succinyl-2-L-amino-6-oxoheptanedioate  (cytosol)

8. Succinyldiaminopimelate transaminase (SDPTA), EC 2.6.1.17
   2-Oxoglutarate + N-Succinyl-LL-2,6-diaminoheptanedioate ⇌ L-Glutamate + N-Succinyl-2-L-amino-6-oxoheptanedioate  (cytosol)
   Genes: WP_092350282.1

9. Homoserine kinase (HSK), EC 2.7.1.39
   ATP + L-Homoserine → ADP + H+ + O-Phospho-L-homoserine  (cytosol)

10. Threonine synthase (THRS), EC 4.2.3.1
   H2O + O-Phospho-L-homoserine → Phosphate + L-Threonine  (cytosol)
   Genes: WP_092348110.1

11. Succinyl-diaminopimelate desuccinylase (SDPDS), EC 3.5.1.18
   H2O + N-Succinyl-LL-2,6-diaminoheptanedioate → LL-2,6-Diaminoheptanedioate + Succinate  (cytosol)
   Genes: WP_092345114.1

12. Diaminopimelate epimerase (DAPE), EC 5.1.1.7
   LL-2,6-Diaminoheptanedioate ⇌ Meso-2,6-Diaminoheptanedioate  (cytosol)
   Genes: WP_092345327.1 or WP_092350047.1

13. Diaminopimelate decarboxylase (DAPDC), EC 4.1.1.20
   Meso-2,6-Diaminoheptanedioate + H+ → CO2 + L-Lysine  (cytosol)
   Genes: WP_092348047.1